# RNA processing > RNA modification > mRNA methylation > adenosine N6-methylation > adenosine N6-methyltransferase complex > regulatory component FIP37

Organism: Carica papaya
Source: MapMan bin assignment (PLAZA 5.0)

Genes assigned to this bin (1):
- Cpa.g.sc35.80

Identifier: 16.5.8.1.1.3
Parent bin: RNA processing > RNA modification > mRNA methylation > adenosine N6-methylation > adenosine N6-methyltransferase complex
